Valine, leucine, and isoleucine metabolism in Pseudodonghicola xiamenensis DSM 18339
Subsystem of EMBL GEMs Pseudodonghicola xiamenensis DSM 18339, a genome-scale metabolic model of Pseudodonghicola xiamenensis DSM 18339. It holds 19 reactions and 21 genes.
The model file names no subsystems; reactions are grouped by the subsystem or pathway that their identifiers have in BiGG, VMH, KEGG or MetaCyc, so a group may be only a fragment of its pathway.

1. 3-hydroxyisobutyryl-CoA hydrolase, EC 3.1.2.4
   H2O + (S)-3-Hydroxyisobutyryl-CoA => CoA + H+ + 3-Hydroxy-2-methylpropanoate  (cytosol)
   Genes: WP_028093416.1 or WP_028093440.1

2. 3-hydroxyisobutyrate dehydrogenase, EC 1.1.1.35
   NAD+ + 3-Hydroxy-2-methylpropanoate => H+ + NADH + (S)-Methylmalonate semialdehyde  (cytosol)
   Genes: WP_028092366.1 or WP_084437019.1

3. Acetolactate synthase, EC 2.2.1.6
   H+ + 2 Pyruvate => (S)-2-Acetolactate + CO2  (cytosol)
   Genes: WP_028092011.1 and WP_028092012.1

4. Ketol-acid reductoisomerase (2,3-dihydroxy-3-methylbutanoate), EC 1.1.1.86
   (R)-2,3-Dihydroxy-3-methylbutanoate + NADP+ <=> (S)-2-Acetolactate + H+ + NADPH  (cytosol)
   Genes: WP_028094317.1

5. Acyl CoA dehydrogenase  isobutyryl CoA, EC 1.3.99.2
   O2 + 2 Isobutyryl-CoA => 2 H2O + 2 2-Methylprop-2-enoyl-CoA  (cytosol)
   Genes: WP_028093084.1

6. Dihydroxy-acid dehydratase (2,3-dihydroxy-3-methylbutanoate), EC 4.2.1.9
   (R)-2,3-Dihydroxy-3-methylbutanoate => 3-Methyl-2-oxobutanoate + H2O  (cytosol)
   Genes: WP_028091973.1 or WP_035365900.1

7. 2-isopropylmalate synthase, EC 2.3.3.13
   3-Methyl-2-oxobutanoate + Acetyl-CoA + H2O => 3-Carboxy-3-hydroxy-4-methylpentanoate + CoA + H+  (cytosol)
   Genes: WP_028093214.1 or WP_035366321.1

8. 2-isopropylmalate hydratase, EC 4.2.1.33
   2-Isopropylmaleate + H2O <=> 3-Carboxy-3-hydroxy-4-methylpentanoate  (cytosol)
   Genes: WP_028092510.1 or (WP_028092510.1 and WP_028092512.1)

9. Valine transaminase, EC 2.6.1.6
   2-Oxoglutarate + L-Valine <=> 3-Methyl-2-oxobutanoate + L-Glutamate  (cytosol)
   Genes: WP_028092740.1 or WP_028092829.1 or WP_028093241.1

10. Isoleucine transaminase, EC 2.6.1.42
   2-Oxoglutarate + L-Isoleucine <=> (S)-3-Methyl-2-oxopentanoate + L-Glutamate  (cytosol)
   Genes: WP_028092829.1 or WP_028093241.1

11. Leucine transaminase, EC 2.6.1.67
   2-Oxoglutarate + L-Leucine <=> 4-Methyl-2-oxopentanoate + L-Glutamate  (cytosol)
   Genes: WP_028092740.1 or WP_028092829.1

12. Leucine transaminase (irreversible), EC 2.6.1.67
   4-Methyl-2-oxopentanoate + L-Glutamate => 2-Oxoglutarate + L-Leucine  (cytosol)
   Genes: WP_028092485.1 or WP_028092829.1 or WP_028093241.1

13. 3-isopropylmalate dehydrogenase, EC 1.1.1.85
   3-Carboxy-2-hydroxy-4-methylpentanoate + NAD+ => 3-Carboxy-4-methyl-2-oxopentanoate + H+ + NADH  (cytosol)
   Genes: WP_028092517.1

14. 2-Oxo-4-methyl-3-carboxypentanoate decarboxylation, EC 1.1.1.85
   3-Carboxy-4-methyl-2-oxopentanoate + H+ => 4-Methyl-2-oxopentanoate + CO2  (cytosol)
   Genes: none (spontaneous)

15. 3-isopropylmalate dehydratase, EC 4.2.1.33
   3-Carboxy-2-hydroxy-4-methylpentanoate <=> 2-Isopropylmaleate + H2O  (cytosol)
   Genes: WP_028092510.1 or (WP_028092510.1 and WP_028092512.1)

16. L-threonine deaminase, EC 4.3.1.19
   L-Threonine => 2-Oxobutanoate + Ammonium  (cytosol)
   Genes: WP_028092341.1 or WP_028092736.1

17. 2-aceto-2-hydroxybutanoate synthase, EC 2.2.1.6
   2-Oxobutanoate + H+ + Pyruvate => (S)-2-Aceto-2-hydroxybutanoate + CO2  (cytosol)
   Genes: WP_028092011.1 and WP_028092012.1

18. Ketol-acid reductoisomerase (2-Acetolactate), EC 1.1.1.86
   (S)-2-Aceto-2-hydroxybutanoate + H+ + NADPH <=> (R)-2,3-Dihydroxy-3-methylpentanoate + NADP+  (cytosol)
   Genes: WP_028094317.1

19. Dihydroxy-acid dehydratase (2,3-dihydroxy-3-methylpentanoate), EC 4.2.1.9
   (R)-2,3-Dihydroxy-3-methylpentanoate => (S)-3-Methyl-2-oxopentanoate + H2O  (cytosol)
   Genes: WP_028091973.1 or WP_035365900.1